FAD biosynthesis in Enterococcus faecium DO

Class: Cofactor biosynthesis. Proteins placed by automatic annotation (unreviewed entries).

Sub-pathway: FAD from FMN
Step 1 of 1: FAD synthase (EC 2.7.7.2); riboflavin kinase (EC 2.7.1.26). Genes: ribF (HMPREF0351_11665, Q3XZ56)
  FMN + ATP + H(+) = FAD + diphosphate [RHEA:17237]
  riboflavin + ATP = FMN + ADP + H(+) [RHEA:14357]
